Organism: Chara braunii
Source: MapMan bin assignment (PLAZA 5.0)

Genes assigned to this bin (1):
- CBR_g29804

MapMan bin: Protein modification > targeting peptide maturation > endomembrane system > gamma secretase complex > component APH1
Identifier: 18.11.1.5.4
Parent bin: Protein modification > targeting peptide maturation > endomembrane system > gamma secretase complex
